Nucleotide metabolism > purines > extracellular ATP > adenosine proton symporter (ENT3)
Carica papaya, MapMan bin assignment (PLAZA 5.0)

Identifier: 6.1.6.3
Parent bin: Nucleotide metabolism > purines > extracellular ATP

Genes assigned to this bin (2):
- Cpa.g.sc27.139
- Cpa.g.sc34.66
